Organism: Flavobacterium johnsoniae UW101. Proteins placed by automatic annotation (unreviewed entries).

Member: UDP-glucose--hexose-1-phosphate uridylyltransferase (EC 2.7.7.12). Genes: Fjoh_1113 (A5FKW9)
  alpha-D-galactose 1-phosphate + UDP-alpha-D-glucose = alpha-D-glucose 1-phosphate + UDP-alpha-D-galactose [RHEA:13989]
Member: UDP-glucose 4-epimerase (EC 5.1.3.2). Genes: Fjoh_1728 (A5FJ52)
  UDP-alpha-D-glucose = UDP-alpha-D-galactose [RHEA:22168]

Pathway: galactose metabolism (carbohydrate metabolism) in Flavobacterium johnsoniae UW101.
